sjapgem S.japonica carotenoid curated: ubiquinol-6 biosynthesis from 4-hydroxybenzoate (eukaryotic)
Organism: Saccharina japonica
4 reactions and 14 genes.

reaction | equation | compartment | EC | gene rule | PMID
2.1.1.114-RXN: hexaprenyldihydroxybenzoate methyltransferase | S-adenosyl-L-methionine + 3,4-dihydroxy-5-all-trans-hexaprenylbenzoate → H+ + S-adenosyl-L-homocysteine + 3-methoxy-4-hydroxy-5-all-trans-hexaprenylbenzoate | cytosol | - | SJ13007 | -
RXN-9003: rxn03894 | all-trans-hexaprenyl diphosphate + 4-Hydroxybenzoate → 3-hexaprenyl-4-hydroxybenzoate + diphosphate | cytosol | - | (SJ04442) or (SJ10781) or (SJ10418) or (SJ19255) or (SJ03479) | -
RXN3O-102: 3-demethylubiquinol-6 3-O-methyltransferase | S-adenosyl-L-methionine + 3-demethylubiquinol-6 → H+ + ubiquinol-6 + S-adenosyl-L-homocysteine | cytosol | - | (SJ13007) or (SJ16864) | -
RXN3O-54: 2-hexaprenyl-6-methoxy-1,4-benzoquinol methyltransferase | S-adenosyl-L-methionine + 2-methoxy-6-all trans-hexaprenyl-1,4-benzoquinol → S-adenosyl-L-homocysteine + 6-methoxy-3-methyl-2-all-trans-hexaprenyl-1,4-benzoquinol + H+ | cytosol | - | (SJ20751) or (SJ02842) or (SJ07072) or (SJ11757) or (SJ00609) or (SJ02693) or (SJ11297) | -

Genes: SJ13007, SJ04442, SJ10781, SJ10418, SJ19255, SJ03479, SJ16864, SJ20751, SJ02842, SJ07072, SJ11757, SJ00609, SJ02693, SJ11297